# Nitrogen metabolism - Leguminivora glycinivorella (soybean pod borer)
KEGG pathway lgly00910
Organism: Leguminivora glycinivorella (soybean pod borer) (Eukaryotes > Animals > Insects > Lepidoptera)
Derived from the reference map by orthology, which does not show that the pathway is active here.
Class: Metabolism > Energy metabolism

The biological process of the nitrogen cycle is a complex interplay among different microorganisms catalyzing different reactions, where nitrogen is found in various oxidation states ranging from +5 in nitrate to -3 in ammonia. The core nitrogen cycle involves four reduction pathways and two oxidation pathways. Nitrogen fixation is the process of reducing atmospheric molecular nitrogen to ammonia, a biologically useful reduced form incorporated into amino acids and other vital compounds. The ability of fixing atmospheric nitrogen by the nitrogenase enzyme complex is present in restricted prokaryotes (diazotrophs). The other reduction pathways are assimilatory nitrate reduction and dissimilatory nitrate reduction both for conversion to ammonia, and denitrification. Denitrification is a respiration in which nitrate or nitrite is reduced as a terminal electron acceptor under low oxygen or anoxic conditions, producing gaseous nitrogen compounds (N2, NO and N2O) to the atmosphere. The two oxidation pathways are nitrification and anaerobic ammonium oxidation (anammox). Nitrification is the oxidation of ammonia (NH3) with oxygen into nitrite followed by the oxidation of nitrite into nitrate. The first step is performed by ammonia-oxidizing microorganisms (e.g., Nitrosomonas and Nitrosococcus) and the second step by nitrite-oxidizing microorganisms (e.g., Nitrobacter). Anammox is a biochemical process of oxidizing ammonium (NH4+) into dinitrogen gas (N2) using nitrite as an electron acceptor. It occurs in the anammoxosome, a membrane bound compartment inside the cytoplasm, of anammox bacteria (e.g., Planctomycetes).

Reactions
  Ammonia => L-Glutamine. ATP + L-Glutamate + Ammonia <=> ADP + Orthophosphate + L-Glutamine (R00253, EC 6.3.1.2). Catalysed by glutamine synthetase: 125226120, 125226381, 125228330, 125228386, 125240952.
  L-Glutamate <=> Ammonia. L-Glutamate + NAD+ + H2O <=> 2-Oxoglutarate + Ammonia + NADH + H+ (R00243, EC 1.4.1.3). Catalysed by glutamate dehydrogenase (NAD(P)+): Gdh (125236922), 125237137.
  L-Glutamate <=> Ammonia. L-Glutamate + NADP+ + H2O <=> 2-Oxoglutarate + Ammonia + NADPH + H+ (R00248, EC 1.4.1.3). Catalysed by glutamate dehydrogenase (NAD(P)+): Gdh, 125237137.
  L-Glutamine => L-Glutamate. 2 L-Glutamate + NAD+ <=> L-Glutamine + 2-Oxoglutarate + NADH + H+ (R00093, EC 1.4.1.14). Catalysed by glutamate synthase (NADH): Gogat (125226678).
  CO2 => HCO3-. HCO3- + H+ <=> CO2 + H2O (R10092, EC 4.2.1.1). Catalysed by carbonic anhydrase: CAH3 (125224771), 125224904, CAH1 (125225315), 125240867, 125242562, CAH9 (125242732); carbonic anhydrase: CAHbeta (125241421).
